A KEGG organism pathway
Organism: Sedimentibacter sp. zth1 (Prokaryotes > Bacteria > other Bacillota > Sedimentibacter)
The steps and any description are KEGG's general ones. This genome's genes are matched to them by orthology.

Reactions:
- (3S)-3-Hydroxyadipyl-CoA => 3-Oxoadipyl-CoA. (3S)-3-Hydroxyadipyl-CoA + NAD+ <=> 3-Oxoadipyl-CoA + NADH + H+ (R06941, EC 1.1.1.157). Catalysed by 3-hydroxybutyryl-CoA dehydrogenase: JYG23_06340, JYG23_13480.
- Phenylpyruvate <=> L-Phenylalanine. L-Phenylalanine + 2-Oxoglutarate <=> Phenylpyruvate + L-Glutamate (R00694, EC 2.6.1.1). Catalysed by aspartate aminotransferase: JYG23_11890.

Name of this pathway: Phenylalanine metabolism - Sedimentibacter sp. zth1
KEGG pathway sedz00360
Class: Metabolism > Amino acid metabolism
